Pathway: Teichoic acid biosynthesis - Pseudooceanicola algae
KEGG pathway palw00552
Organism: Pseudooceanicola algae (Prokaryotes > Bacteria > Alphaproteobacteria > Pseudooceanicola)
Projected from a reference pathway through KEGG orthologs, so not all of it need apply to this organism.
Class: Metabolism > Glycan biosynthesis and metabolism

Teichoic acids (TAs) are a class of cell surface glycopolymers found in the cell wall of Gram-positive bacteria. They are anionic polymers consisting of glycerol phosphate (GroP) or ribitol phosphate (RboP) repeat units linked by phosphodiester bonds. There are two types of teichoic acids: wall teichoic acid (WTA), which is attached to peptidoglycan by a disaccharide linkage unit, and lipoteichoic acid (LTA), which is attached to the plasma membrane by the Glc-DAG anchor. The repat units of both WTA and LTA may further be modified by glycosyl residues and/or D-alanine esters, generating structural variations.

## Reactions
* di-trans,poly-cis-Undecaprenyl diphosphate => di-trans,poly-cis-Undecaprenyl phosphate. di-trans,poly-cis-Undecaprenyl diphosphate + H2O <=> di-trans,poly-cis-Undecaprenyl phosphate + Orthophosphate (R05627, EC 3.6.1.27). Catalysed by undecaprenyl-diphosphatase: uppP (PSAL_028200).
